Pathway: Glycerolipid metabolism - Cyclobacterium amurskyense
KEGG pathway camu00561
Organism: Cyclobacterium amurskyense (Prokaryotes > Bacteria > Bacteroidota > Cyclobacterium)
Derived from the reference map by orthology, which does not show that the pathway is active here.
Only part of this genome's gene assignments is listed here.
Class: Metabolism > Lipid metabolism

[Reactions]
  sn-Glycerol 3-phosphate => 1-Acyl-sn-glycerol 3-phosphate. sn-Glycerol 3-phosphate + Acyl-CoA <=> 1-Acyl-sn-glycerol 3-phosphate + CoA (R00851, EC 2.3.1.15). Catalysed by glycerol-3-phosphate O-acyltransferase: CA2015_2669.
  Glycerol => sn-Glycerol 3-phosphate. ATP + Glycerol <=> ADP + sn-Glycerol 3-phosphate (R00847, EC 2.7.1.30). Catalysed by glycerol kinase: CA2015_2338, CA2015_2841.
  Glycerol <=> D-Glyceraldehyde. Glycerol + NADP+ <=> D-Glyceraldehyde + NADPH + H+ (R01041, EC 1.1.1.2). Catalysed by alcohol dehydrogenase (NADP+): CA2015_3317, CA2015_3400, CA2015_3401.
